Steroid biosynthesis - Elaeis guineensis (African oil palm)
KEGG pathway egu00100
Organism: Elaeis guineensis (African oil palm) (Eukaryotes > Plants > Monocots > Palm family)
The steps and any description are KEGG's general ones. This genome's genes are matched to them by orthology.
Class: Metabolism > Lipid metabolism

Phytosterol biosynthesis, squalene 2,3-epoxide => campesterol/sitosterol (module M00917, complete in this genome)
(1) (S)-2,3-Epoxysqualene <=> Cycloartenol (R03200, EC 5.4.99.8). Catalysed by cycloartenol synthase: 105033111, 105049265, 105049266, 105049267, 105053370.
(2) Cycloartenol => 24-Methylidenecycloartanol. Cycloartenol + S-Adenosyl-L-methionine <=> 24-Methylidenecycloartanol + S-Adenosyl-L-homocysteine (R07481, EC 2.1.1.41). Catalysed by sterol 24-C-methyltransferase: 105035517, 105046511, 105055167.
(3) 24-Methylidenecycloartanol => 3beta-Hydroxy-4beta,14alpha-dimethyl-9beta,19-cyclo-5alpha-ergost-24(24(1))-en-4alpha-carboxylate. 24-Methylidenecycloartanol + 6 Ferrocytochrome b5 + 3 Oxygen + 6 H+ <=> 3beta-Hydroxy-4beta,14alpha-dimethyl-9beta,19-cyclo-5alpha-ergost-24(24(1))-en-4alpha-carboxylate + 6 Ferricytochrome b5 + 4 H2O (R12377, EC 1.14.18.10). Catalysed by plant 4,4-dimethylsterol C-4alpha-methyl-monooxygenase: 105033591, 105035357, 105042945, 140852517.
(4) 3beta-Hydroxy-4beta,14alpha-dimethyl-9beta,19-cyclo-5alpha-ergost-24(24(1))-en-4alpha-carboxylate => Cycloeucalenone. 3beta-Hydroxy-4beta,14alpha-dimethyl-9beta,19-cyclo-5alpha-ergost-24(24(1))-en-4alpha-carboxylate + NAD+ <=> Cycloeucalenone + NADH + CO2 + H+ (R12371, EC 1.1.1.418). Catalysed by plant 3beta-hydroxysteroid-4alpha-carboxylate 3-dehydrogenase: 105035203, 105056704.
(5) Cycloeucalenone => Cycloeucalenol. Reaction R12399. No gene is listed for this step.
(6) Cycloeucalenol <=> Obtusifoliol (R03775, EC 5.5.1.9). Catalysed by cycloeucalenol cycloisomerase: 105038657, 105043283, 105051400.
(7) Obtusifoliol => 4alpha-Methyl-5alpha-ergosta-8,14,24(28)-trien-3beta-ol. Obtusifoliol + 3 [Reduced NADPH---hemoprotein reductase] + 3 Oxygen <=> 4alpha-Methyl-5alpha-ergosta-8,14,24(28)-trien-3beta-ol + Formate + 3 [Oxidized NADPH---hemoprotein reductase] + 4 H2O (R05731, EC 1.14.14.154). Catalysed by sterol 14alpha-demethylase: 105051084.
(8) 4alpha-Methyl-5alpha-ergosta-8,14,24(28)-trien-3beta-ol => 4alpha-Methylfecosterol. 4alpha-Methyl-5alpha-ergosta-8,14,24(28)-trien-3beta-ol + NADPH + H+ <=> 4alpha-Methylfecosterol + NADP+ (R07483, EC 1.3.1.70). Catalysed by Delta14-sterol reductase: 105035969.
(9) 4alpha-Methylfecosterol <=> 24-Methylenelophenol (R07484, EC 5.3.3.5). Catalysed by cholestenol Delta-isomerase: 105037247, 105050974, 140859768.
(10) 24-Methylenelophenol => 24-Ethylidenelophenol. S-Adenosyl-L-methionine + 24-Methylenelophenol <=> S-Adenosyl-L-homocysteine + 24-Ethylidenelophenol (R05776, EC 2.1.1.143). Catalysed by 24-methylenesterol C-methyltransferase: 105061201.
(11) 24-Ethylidenelophenol => 4alpha-Carboxy-stigmasta-7,24(24(1))-dien-3beta-ol. 24-Ethylidenelophenol + 6 Ferrocytochrome b5 + 3 Oxygen + 6 H+ <=> 4alpha-Carboxy-stigmasta-7,24(24(1))-dien-3beta-ol + 6 Ferricytochrome b5 + 4 H2O (R12379, EC 1.14.18.11). Catalysed by plant 4alpha-monomethylsterol monooxygenase: 105044346, 105046366, 105052184, 105056895.
(12) 4alpha-Carboxy-stigmasta-7,24(24(1))-dien-3beta-ol => Avenastenone. 4alpha-Carboxy-stigmasta-7,24(24(1))-dien-3beta-ol + NAD+ <=> Avenastenone + NADH + CO2 + H+ (R12376, EC 1.1.1.418). Catalysed by plant 3beta-hydroxysteroid-4alpha-carboxylate 3-dehydrogenase: 105035203, 105056704.
(13) Avenastenone => Delta7-Avenasterol. Reaction R12401. No gene is listed for this step.
(14) Delta7-Avenasterol => 5-Dehydroavenasterol. Delta7-Avenasterol + 2 Ferrocytochrome b5 + Oxygen + 2 H+ <=> 5-Dehydroavenasterol + 2 Ferricytochrome b5 + 2 H2O (R07486, EC 1.14.19.20). Catalysed by Delta7-sterol 5-desaturase: 105041251, 105048406.
(15) 5-Dehydroavenasterol <=> Isofucosterol (R07487, EC 1.3.1.21). Catalysed by 7-dehydrocholesterol reductase: 105049359, 105050866.
(16) Isofucosterol => beta-Sitosterol. Isofucosterol + NADPH + H+ <=> beta-Sitosterol + NADP+ (R07488, EC 1.3.1.-). Catalysed by Delta24-sterol reductase: 105055409, 105058937.
(17) From the product of step 9: 24-Methylenelophenol => 3beta-Hydroxyergosta-7,24(24(1))-dien-4alpha-carboxylate. 24-Methylenelophenol + 6 Ferrocytochrome b5 + 3 Oxygen + 6 H+ <=> 3beta-Hydroxyergosta-7,24(24(1))-dien-4alpha-carboxylate + 6 Ferricytochrome b5 + 4 H2O (R12378, EC 1.14.18.11). Catalysed by plant 4alpha-monomethylsterol monooxygenase: 105044346, 105046366, 105052184, 105056895.
(18) 3beta-Hydroxyergosta-7,24(24(1))-dien-4alpha-carboxylate => Episterone. 3beta-Hydroxyergosta-7,24(24(1))-dien-4alpha-carboxylate + NAD+ <=> Episterone + NADH + CO2 + H+ (R12375, EC 1.1.1.418). Catalysed by plant 3beta-hydroxysteroid-4alpha-carboxylate 3-dehydrogenase: 105035203, 105056704.
(19) Episterone => Episterol. Reaction R12400. No gene is listed for this step.
(20) Episterol => 5-Dehydroepisterol. Episterol + 2 Ferrocytochrome b5 + Oxygen + 2 H+ <=> 5-Dehydroepisterol + 2 Ferricytochrome b5 + 2 H2O (R07491, EC 1.14.19.20). Catalysed by Delta7-sterol 5-desaturase: 105041251, 105048406.
(21) 5-Dehydroepisterol <=> 24-Methylenecholesterol (R07492, EC 1.3.1.21). Catalysed by 7-dehydrocholesterol reductase: 105049359, 105050866.
(22) 24-Methylenecholesterol => Campesterol. 24-Methylenecholesterol + NADPH + H+ <=> Campesterol + NADP+ (R07493, EC 1.3.1.-). Catalysed by Delta24-sterol reductase: 105055409, 105058937.

Cholesterol biosynthesis, FPP => cholesterol (module M00101, partly present)
(1) trans,trans-Farnesyl diphosphate => Presqualene diphosphate. 2 trans,trans-Farnesyl diphosphate <=> Diphosphate + Presqualene diphosphate (R00702, EC 2.5.1.21). Catalysed by farnesyl-diphosphate farnesyltransferase: 105054520.
(2) Presqualene diphosphate => Squalene. Presqualene diphosphate + NADPH + H+ <=> Diphosphate + Squalene + NADP+ (R02872, EC 2.5.1.21). Catalysed by farnesyl-diphosphate farnesyltransferase: 105054520.
(3) Squalene => (S)-2,3-Epoxysqualene. Squalene + Oxygen + [Reduced NADPH---hemoprotein reductase] <=> (S)-2,3-Epoxysqualene + [Oxidized NADPH---hemoprotein reductase] + H2O (R02874, EC 1.14.14.17). Catalysed by squalene monooxygenase: 105055883, 105061253.
(4) (S)-2,3-Epoxysqualene => Lanosterol. Reaction R03199. No gene is listed for this step.
(5) Lanosterol => 4,4-Dimethyl-5alpha-cholesta-8,14,24-trien-3beta-ol. Lanosterol + 3 [Reduced NADPH---hemoprotein reductase] + 3 Oxygen <=> 4,4-Dimethyl-5alpha-cholesta-8,14,24-trien-3beta-ol + Formate + 3 [Oxidized NADPH---hemoprotein reductase] + 4 H2O (R05640, EC 1.14.14.154). Catalysed by sterol 14alpha-demethylase: 105051084.
(6) 4,4-Dimethyl-5alpha-cholesta-8,14,24-trien-3beta-ol => 14-Demethyllanosterol. 14-Demethyllanosterol + NADP+ <=> 4,4-Dimethyl-5alpha-cholesta-8,14,24-trien-3beta-ol + NADPH + H+ (R05639, EC 1.3.1.70). Catalysed by Delta14-sterol reductase: 105035969.
(7) 14-Demethyllanosterol => 4alpha-Methylzymosterol-4-carboxylate. Reaction R07509. No gene is listed for this step.
(8) 4alpha-Methylzymosterol-4-carboxylate => 3-Keto-4-methylzymosterol. Reaction R07494. No gene is listed for this step.
(9) 3-Keto-4-methylzymosterol => 4alpha-Methylzymosterol. Reaction R07495. No gene is listed for this step.
(10) 4alpha-Methylzymosterol => 4alpha-Carboxy-5alpha-cholesta-8,24-dien-3beta-ol. Reaction R12403. No gene is listed for this step.
(11) 4alpha-Carboxy-5alpha-cholesta-8,24-dien-3beta-ol => Zymosterone. Reaction R12404. No gene is listed for this step.
(12) Zymosterone => Zymosterol. Reaction R12405. No gene is listed for this step.
(13) Zymosterol <=> 5alpha-Cholest-8-en-3beta-ol. Zymosterol + NADPH + H+ <=> 5alpha-Cholest-8-en-3beta-ol + NADP+ (R07498, EC 1.3.1.72). Catalysed by Delta24-sterol reductase: 105055409, 105058937.
(14) 5alpha-Cholest-8-en-3beta-ol => Lathosterol. Lathosterol <=> 5alpha-Cholest-8-en-3beta-ol (R03353, EC 5.3.3.5). Catalysed by cholestenol Delta-isomerase: 105037247, 105050974, 140859768.
(15) Lathosterol => 7-Dehydrocholesterol. Lathosterol + 2 Ferrocytochrome b5 + Oxygen + 2 H+ <=> 7-Dehydrocholesterol + 2 Ferricytochrome b5 + 2 H2O (R07215, EC 1.14.19.20). Catalysed by Delta7-sterol 5-desaturase: 105041251, 105048406.
(16) 7-Dehydrocholesterol => Cholesterol. Cholesterol + NAD+ <=> 7-Dehydrocholesterol + NADH + H+ (R01451, EC 1.3.1.21). Catalysed by 7-dehydrocholesterol reductase: 105049359, 105050866. Alternatively: Cholesterol + NADP+ <=> 7-Dehydrocholesterol + NADPH + H+ (R01456, EC 1.3.1.21). Catalysed by 7-dehydrocholesterol reductase: 105049359, 105050866.

Further reactions
- Zymosterol => Fecosterol. S-Adenosyl-L-methionine + Zymosterol <=> S-Adenosyl-L-homocysteine + Fecosterol (R04427, EC 2.1.1.41). Catalysed by sterol 24-C-methyltransferase: 105035517, 105046511, 105055167.
- beta-Sitosterol => Stigmasterol. beta-Sitosterol + NADPH + H+ + Oxygen <=> Stigmasterol + NADP+ + 2 H2O (R07489, EC 1.14.19.41). Catalysed by sterol 22-desaturase: 105040643, 105048162.
- Episterol => 5,7,24(28)-Ergostatrienol. Episterol + 2 Ferrocytochrome b5 + Oxygen + 2 H+ <=> 5,7,24(28)-Ergostatrienol + 2 Ferricytochrome b5 + 2 H2O (R07505). Catalysed by Delta7-sterol 5-desaturase: 105041251, 105048406.
- 24-Methylenecholesterol => 24-epi-Campesterol. 24-Methylenecholesterol + NADPH + H+ <=> 24-epi-Campesterol + NADP+ (R11096, EC 1.3.1.-). Catalysed by Delta24-sterol reductase: 105055409, 105058937.
- 24-epi-Campesterol => Brassicasterol. 24-epi-Campesterol + NADPH + H+ + Oxygen <=> Brassicasterol + NADP+ + 2 H2O (R11097, EC 1.14.19.41). Catalysed by sterol 22-desaturase: 105040643, 105048162.
- Lanosterol <=> 24,25-Dihydrolanosterol. Lanosterol + NADPH + H+ <=> 24,25-Dihydrolanosterol + NADP+ (R03689, EC 1.3.1.72). Catalysed by Delta24-sterol reductase: 105055409, 105058937.
- Lanosterol => 4,4-Dimethyl-5alpha-cholesta-8,14,24-trien-3beta-ol. Lanosterol + 6 Reduced ferredoxin + 6 H+ + 3 Oxygen <=> 4,4-Dimethyl-5alpha-cholesta-8,14,24-trien-3beta-ol + Formate + 6 Oxidized ferredoxin + 4 H2O (R12323, EC 1.14.15.36). Catalysed by sterol 14alpha-demethylase: 105051084.
- 14-Demethyllanosterol <=> 4,4-Dimethyl-5alpha-cholesta-8-en-3beta-ol. 14-Demethyllanosterol + NADPH + H+ <=> 4,4-Dimethyl-5alpha-cholesta-8-en-3beta-ol + NADP+ (R07499, EC 1.3.1.72). Catalysed by Delta24-sterol reductase: 105055409, 105058937.
- Zymosterol <=> 5alpha-Cholesta-7,24-dien-3beta-ol (R04804, EC 5.3.3.5). Catalysed by cholestenol Delta-isomerase: 105037247, 105050974, 140859768.
- 7-Dehydrodesmosterol <=> 7-Dehydrocholesterol. 7-Dehydrodesmosterol + NADPH + H+ <=> 7-Dehydrocholesterol + NADP+ (R07507, EC 1.3.1.72). Catalysed by Delta24-sterol reductase: 105055409, 105058937.
- Lathosterol <=> 5alpha-Cholesta-7,24-dien-3beta-ol. Lathosterol + NADP+ <=> 5alpha-Cholesta-7,24-dien-3beta-ol + NADPH + H+ (R05703, EC 1.3.1.72). Catalysed by Delta24-sterol reductase: 105055409, 105058937.
- Cholesterol <=> Desmosterol. Cholesterol + NADP+ <=> Desmosterol + H+ + NADPH (R01457, EC 1.3.1.72). Catalysed by Delta24-sterol reductase: 105055409, 105058937.
- Cholesterol ester => Cholesterol. Cholesterol ester + H2O <=> Cholesterol + Fatty acid (R01462, EC 3.1.1.13). Catalysed by lysosomal acid lipase/cholesteryl ester hydrolase: 105048927, 105048928, 105050173, 105050262, 105061008, 105061051; TAG lipase / steryl ester hydrolase / phospholipase A2 / LPA acyltransferase: 105045555, 105057653.

Modules complete in this genome
- Phytosterol biosynthesis, squalene 2,3-epoxide => campesterol/sitosterol (M00917)
